EMBL GEMs Palleronia marisminoris CECT 7066: Cofactor and Prosthetic Group Biosynthesis
Organism: Palleronia marisminoris CECT 7066
127 reactions and 109 genes.
The model file names no subsystems; reactions are grouped by the subsystem or pathway that their identifiers have in BiGG, VMH, KEGG or MetaCyc, so a group may be only a fragment of its pathway.

1. 4-amino-4-deoxychorismate synthase, EC 2.6.1.85
   Chorismate + L-Glutamine → 4-amino-4-deoxychorismate + L-Glutamate  (cytosol)
   Genes: WP_085852103.1

2. 4-aminobenzoate synthase, EC 4.1.3.38
   4-amino-4-deoxychorismate → 4-Aminobenzoate + H+ + Pyruvate  (cytosol)
   Genes: WP_085852103.1 or WP_085852475.1

3. Dihydropteroate synthase, EC 2.5.1.15
   4-Aminobenzoate + 6-hydroxymethyl-dihydropterin pyrophosphate → Dihydropteroate + Diphosphate  (cytosol)
   Genes: WP_085853675.1

4. Dihydrofolate synthase, EC 6.3.2.17
   ATP + Dihydropteroate + L-Glutamate → ADP + 7,8-Dihydrofolate + H+ + Phosphate  (cytosol)
   Genes: WP_085854435.1

5. Dihydrofolate reductase, EC 1.5.1.3
   7,8-Dihydrofolate + H+ + Nicotinamide adenine dinucleotide phosphate - reduced ⇌ Nicotinamide adenine dinucleotide phosphate + 5,6,7,8-Tetrahydrofolate  (cytosol)
   Genes: WP_085853548.1

6. 1-deoxy-D-xylulose 5-phosphate synthase, EC 2.2.1.7
   Glyceraldehyde 3-phosphate + H+ + Pyruvate → CO2 + 1-deoxy-D-xylulose 5-phosphate  (cytosol)
   Genes: WP_085853898.1

7. 1-deoxy-D-xylulose reductoisomerase, EC 1.1.1.267
   1-deoxy-D-xylulose 5-phosphate + H+ + Nicotinamide adenine dinucleotide phosphate - reduced → 2-C-methyl-D-erythritol 4-phosphate + Nicotinamide adenine dinucleotide phosphate  (cytosol)
   Genes: WP_085852171.1

8. 2-C-methyl-D-erythritol 4-phosphate cytidylyltransferase, EC 2.7.7.60
   2-C-methyl-D-erythritol 4-phosphate + CTP + H+ → 4-(cytidine 5'-diphospho)-2-C-methyl-D-erythritol + Diphosphate  (cytosol)
   Genes: WP_085854905.1

9. 4-(cytidine 5'-diphospho)-2-C-methyl-D-erythritol kinase, EC 2.7.1.148
   4-(cytidine 5'-diphospho)-2-C-methyl-D-erythritol + ATP → 2-phospho-4-(cytidine 5'-diphospho)-2-C-methyl-D-erythritol + ADP + H+  (cytosol)
   Genes: WP_085854532.1

10. 2-C-methyl-D-erythritol 2,4-cyclodiphosphate synthase, EC 4.6.1.12
   2-phospho-4-(cytidine 5'-diphospho)-2-C-methyl-D-erythritol → 2-C-methyl-D-erythritol 2,4-cyclodiphosphate + CMP  (cytosol)
   Genes: WP_085854905.1

11. 2C-methyl-D-erythritol 2,4 cyclodiphosphate dehydratase
   2-C-methyl-D-erythritol 2,4-cyclodiphosphate + Nicotinamide adenine dinucleotide - reduced → 1-hydroxy-2-methyl-2-(E)-butenyl 4-diphosphate + H2O + Nicotinamide adenine dinucleotide  (cytosol)
   Genes: WP_085852444.1

12. 1-hydroxy-2-methyl-2-(E)-butenyl 4-diphosphate reductase (dmpp), EC 1.17.1.2
   H+ + 1-hydroxy-2-methyl-2-(E)-butenyl 4-diphosphate + Nicotinamide adenine dinucleotide - reduced → Dimethylallyl diphosphate + H2O + Nicotinamide adenine dinucleotide  (cytosol)
   Genes: WP_085853103.1 or WP_085854138.1

13. Dimethylallyltranstransferase, EC 2.5.1.1
   Dimethylallyl diphosphate + Isopentenyl diphosphate → Geranyl diphosphate + Diphosphate  (cytosol)
   Genes: WP_085853947.1 or WP_085854531.1

14. Geranyltranstransferase, EC 2.5.1.10
   Geranyl diphosphate + Isopentenyl diphosphate → Farnesyl diphosphate + Diphosphate  (cytosol)
   Genes: WP_085853420.1 or WP_085853947.1 or WP_085854531.1

15. Heme O synthase, EC 2.5.1.-
   Farnesyl diphosphate + H2O + Protoheme → Heme O + Diphosphate  (cytosol)
   Genes: WP_085854601.1

16. Octaprenyl pyrophosphate synthase, EC 2.5.1.90
   Farnesyl diphosphate + 5 Isopentenyl diphosphate → All-trans-Octaprenyl diphosphate + 5 Diphosphate  (cytosol)
   Genes: WP_085854531.1

17. 1,4-dihydroxy-2-naphthoate octaprenyltransferase
   1,4-Dihydroxy-2-naphthoate + All-trans-Octaprenyl diphosphate → 2-Demethylmenaquinone 8 + CO2 + H+ + Diphosphate  (cytosol)

18. S-adenosylmethione:2-demethylmenaquinone methyltransferase
   2-Demethylmenaquinone 8 + S-Adenosyl-L-methionine → S-Adenosyl-L-homocysteine + H+ + Menaquinone 8  (cytosol)
   Genes: WP_085854030.1

19. Hydroxybenzoate octaprenyltransferase, EC 2.5.1.39
   4-Hydroxybenzoate + All-trans-Octaprenyl diphosphate → 3-Octaprenyl-4-hydroxybenzoate + Diphosphate  (cytosol)
   Genes: WP_085855300.1

20. Octaprenyl-hydroxybenzoate decarboxylase, EC 4.1.1.98
   3-Octaprenyl-4-hydroxybenzoate + H+ → 2-Octaprenylphenol + CO2  (cytosol)

21. 2-Octaprenylphenol hydroxylase
   2-Octaprenylphenol + 0.5 O2 → 2-Octaprenyl-6-hydroxyphenol  (cytosol)
   Genes: WP_085854031.1

22. Undecaprenyl diphosphate synthase, EC 2.5.1, 2.5.1.31, 2.5.1.
   Farnesyl diphosphate + 8 Isopentenyl diphosphate → 8 Diphosphate + Undecaprenyl diphosphate  (cytosol)
   Genes: WP_085852169.1

23. Isopentenyl-diphosphate D-isomerase, EC 5.3.3.2
   Isopentenyl diphosphate ⇌ Dimethylallyl diphosphate  (cytosol)
   Genes: WP_085853414.1

24. 1-hydroxy-2-methyl-2-(E)-butenyl 4-diphosphate reductase (ipdp), EC 1.17.1.2
   H+ + 1-hydroxy-2-methyl-2-(E)-butenyl 4-diphosphate + Nicotinamide adenine dinucleotide - reduced → H2O + Isopentenyl diphosphate + Nicotinamide adenine dinucleotide  (cytosol)
   Genes: WP_085853103.1 or WP_085854138.1

25. Pyridoxine 5'-phosphate synthase
   1-deoxy-D-xylulose 5-phosphate + Nicotinamide adenine dinucleotide + O-Phospho-4-hydroxy-L-threonine → CO2 + H+ + 2 H2O + Nicotinamide adenine dinucleotide - reduced + Pyridoxine 5'-phosphate + Phosphate  (cytosol)
   Genes: WP_085854144.1 and WP_085854802.1

26. Pyridoxine 5'-phosphate oxidase, EC 1.4.3.5
   O2 + Pyridoxine 5'-phosphate → Hydrogen peroxide + Pyridoxal 5'-phosphate  (cytosol)
   Genes: WP_085855015.1

27. D-alanine transaminase
   D-Alanine + Pyridoxal 5'-phosphate → Pyridoxamine 5'-phosphate + Pyruvate  (cytosol)
   Genes: WP_085853083.1

28. Hypothetical enyme, EC 3.1.3.74
   H2O + Pyridoxamine 5'-phosphate → Phosphate + Pyridoxamine  (cytosol)

29. Pyridoxamine 5'-phosphate oxidase, EC 1.4.3.5
   H2O + O2 + Pyridoxamine 5'-phosphate → Hydrogen peroxide + Ammonium + Pyridoxal 5'-phosphate  (cytosol)
   Genes: WP_085855015.1

30. Alanine transaminase
   L-Alanine + Pyridoxal 5'-phosphate → Pyridoxamine 5'-phosphate + Pyruvate  (cytosol)
   Genes: WP_085853083.1

31. Gamma-glutamylcysteine synthetase, EC 6.3.2.2
   ATP + L-Cysteine + L-Glutamate → ADP + Gamma-L-Glutamyl-L-cysteine + H+ + Phosphate  (cytosol)

32. Glutathione synthetase, EC 6.3.2.3
   ATP + Gamma-L-Glutamyl-L-cysteine + Glycine → ADP + Reduced glutathione + H+ + Phosphate  (cytosol)
   Genes: WP_085852975.1

33. Formaldehyde glutathione ligase (spontaneous), EC 4.4.1.22
   Formaldehyde + Reduced glutathione ⇌ Hydroxymethylglutathione  (cytosol)
   Genes: none (spontaneous)

34. Formaldehyde dehydrogenase, EC 1.1.1, 1.1.1.284
   Hydroxymethylglutathione + Nicotinamide adenine dinucleotide ⇌ S-Formylglutathione + H+ + Nicotinamide adenine dinucleotide - reduced  (cytosol)
   Genes: WP_085853787.1

35. S-Formylglutathione hydralase, EC 3.1.2.12
   S-Formylglutathione + H2O → Formate + Reduced glutathione + H+  (cytosol)
   Genes: WP_085853872.1

36. Glutathione oxidoreductase, EC 1.8.1.7
   Oxidized glutathione + H+ + Nicotinamide adenine dinucleotide phosphate - reduced ⇌ 2 Reduced glutathione + Nicotinamide adenine dinucleotide phosphate  (cytosol)
   Genes: WP_085854162.1

37. Glutamyl-tRNA synthetase, EC 6.1.1.24
   ATP + L-Glutamate + TRNA (Glu) → AMP + L-Glutamyl-tRNA(Glu) + Diphosphate  (cytosol)
   Genes: WP_085852494.1 or WP_085855199.1

38. Glutamyl-tRNA reductase, EC 1.2.1.70
   L-Glutamyl-tRNA(Glu) + H+ + Nicotinamide adenine dinucleotide phosphate - reduced → L-Glutamate 1-semialdehyde + Nicotinamide adenine dinucleotide phosphate + TRNA (Glu)  (cytosol)

39. Glutamate-1-semialdehyde aminotransferase, EC 5.4.3.8
   L-Glutamate 1-semialdehyde ⇌ 5-Amino-4-oxopentanoate  (cytosol)

40. Porphobilinogen synthase, EC 4.2.1.24
   2 5-Amino-4-oxopentanoate → H+ + 2 H2O + Porphobilinogen  (cytosol)
   Genes: WP_085854965.1

41. Hydroxymethylbilane synthase, EC 4.3.1.8
   H2O + 4 Porphobilinogen → Hydroxymethylbilane + 4 Ammonium  (cytosol)
   Genes: WP_085854152.1

42. Uroporphyrinogen-III synthase, EC 4.2.1.75
   Hydroxymethylbilane → H2O + Uroporphyrinogen III  (cytosol)
   Genes: WP_085855342.1

43. Uroporphyrinogen methyltransferase, EC 2.1.1.107
   2 S-Adenosyl-L-methionine + Uroporphyrinogen III → 2 S-Adenosyl-L-homocysteine + Dihydrosirohydrochlorin + H+  (cytosol)
   Genes: WP_085852288.1 or WP_085855342.1

44. Sirohydrochlorin dehydrogenase (NAD), EC 1.3.1.76
   Dihydrosirohydrochlorin + Nicotinamide adenine dinucleotide → H+ + Nicotinamide adenine dinucleotide - reduced + Sirohydrochlorin  (cytosol)
   Genes: WP_085852288.1

45. Sirohydrochlorin ferrochelatase, EC 4.99.1.4
   Fe2+ + Sirohydrochlorin → 3 H+ + Siroheme  (cytosol)
   Genes: WP_085852288.1

46. Uroporphyrinogen decarboxylase (uroporphyrinogen III), EC 4.1.1.37
   4 H+ + Uroporphyrinogen III → 4 CO2 + Coproporphyrinogen III  (cytosol)
   Genes: WP_085854153.1

47. Coproporphyrinogen oxidase (O2 required), EC 1.3.3.3
   Coproporphyrinogen III + 2 H+ + O2 → 2 CO2 + 2 H2O + Protoporphyrinogen IX  (cytosol)
   Genes: WP_085853713.1 or WP_085854465.1

48. Protoporphyrinogen oxidase (aerobic), EC 1.3.3.4
   1.5 O2 + Protoporphyrinogen IX → 3 H2O + Protoporphyrin  (cytosol)
   Genes: WP_085852654.1 or WP_085854304.1 or WP_085854799.1 or WP_085855531.1

49. Ferrochelatase, EC 4.99.1.1
   Fe2+ + Protoporphyrin → 2 H+ + Protoheme  (cytosol)
   Genes: WP_085854264.1

50. Protoporphyrinogen oxidase (anaerobic), EC 1.3.3.4
   3 Fumarate + Protoporphyrinogen IX → Protoporphyrin + 3 Succinate  (cytosol)
   Genes: WP_085852654.1

51. Oxygen Independent coproporphyrinogen-III oxidase, EC 1.3.99.22
   2 S-Adenosyl-L-methionine + Coproporphyrinogen III → 2 CO2 + 2 5'-Deoxyadenosine + 2 L-Methionine + Protoporphyrinogen IX  (cytosol)
   Genes: WP_085852686.1 or WP_085854465.1

52. 5'-deoxyadenosine nuclosidase
   5'-Deoxyadenosine + H2O → 5'-deoxyribose + Adenine  (cytosol)

53. O-Phospho-4-hydroxy-L-threonine:2-oxoglutarate aminotransferase, EC 2.6.1.52
   L-Glutamate + 2-Oxo-3-hydroxy-4-phosphobutanoate ⇌ 2-Oxoglutarate + O-Phospho-4-hydroxy-L-threonine  (cytosol)

54. 4-Hydroxy-L-threonine synthase, EC 4.2.3.1
   H2O + O-Phospho-4-hydroxy-L-threonine → 4-Hydroxy-L-threonine + Phosphate  (cytosol)
   Genes: WP_085854606.1

55. 4-Hydroxy-L-threonine kinase, EC 2.7.1
   4-Hydroxy-L-threonine + ATP → ADP + H+ + O-Phospho-4-hydroxy-L-threonine  (cytosol)

56. S-adenosylmethione:2-demthylmenaquinole methyltransferase (menaquinone 8), EC 2.1.1.163
   2-Demethylmenaquinol 8 + S-Adenosyl-L-methionine → S-Adenosyl-L-homocysteine + H+ + Menaquinol 8  (cytosol)
   Genes: WP_085854030.1 or WP_085855567.1

57. Aspartate 1-decarboxylase, EC 4.1.1.15
   L-Aspartate + H+ → Beta-Alanine + CO2  (cytosol)
   Genes: WP_085853980.1

58. Pantothenate synthase, EC 6.3.2.1
   Beta-Alanine + ATP + (R)-Pantoate → AMP + H+ + (R)-Pantothenate + Diphosphate  (cytosol)
   Genes: WP_085854684.1

59. Pantothenate kinase, EC 2.7.1.33
   ATP + (R)-Pantothenate → D-4'-Phosphopantothenate + ADP + H+  (cytosol)
   Genes: WP_085854938.1

60. Biotin synthase, EC 2.8.1.6
   Dethiobiotin + 2 Sulfur ⇌ Biotin + Hydrogen sulfide  (cytosol)

61. Cyclic pyranopterin monophosphate synthase, EC 4.1.99.18
   GTP + H2O → Cyclic pyranopterin monophosphate + Diphosphate  (cytosol)
   Genes: WP_085852490.1 and WP_085854980.1

62. Molybdopterin synthase
   Cyclic pyranopterin monophosphate + Cu2+ + 2 MoaD Protein with thiocarboxylate → 5 H+ + 2 MoaD Protein with carboxylate + Molybdopterin  (cytosol)
   Genes: WP_085855303.1 and WP_085855304.1

63. Molybdopterin synthase sulfurylase
   ATP + H+ + MoaD Protein with carboxylate → MoaD Protein with bound AMP + Diphosphate  (cytosol)
   Genes: WP_085853579.1

64. MoaD sulfuration (nadh, assumed)
   IscS with bound sulfur + MoaD Protein with bound AMP + Nicotinamide adenine dinucleotide - reduced → AMP + IscS sulfur acceptor protein + MoaD Protein with thiocarboxylate + Nicotinamide adenine dinucleotide  (cytosol)

65. ISC Cysteine desulfuration
   L-Cysteine + IscS sulfur acceptor protein → L-Alanine + IscS with bound sulfur  (cytosol)
   Genes: WP_085852119.1

66. Molybdopterin adenylyltransferase, EC 2.7.7.75
   ATP + H+ + Molybdopterin → Adenylated molybdopterin + Diphosphate  (cytosol)
   Genes: WP_085854093.1

67. Bis-molybdenum cofactor synthase
   Molybdenum cofactor + Adenylated molybdopterin → AMP + Bis-molybdenum cofactor + Cu2+  (cytosol)
   Genes: WP_085852491.1 or WP_085854505.1

68. Bis-molybdopterin guanine dinucleotide synthase (single GDP)
   Bis-molybdenum cofactor + GTP + H+ → Bis-molybdopterin mono-guanine dinucleotide + Diphosphate  (cytosol)
   Genes: WP_085854506.1 or WP_085854507.1 or WP_085854508.1 or (WP_085854506.1 and WP_085854507.1)

69. Bis-molybdopterin guanine dinucleotide synthase
   Bis-molybdopterin mono-guanine dinucleotide + GTP + H+ → Bis-molybdopterin guanine dinucleotide + Diphosphate  (cytosol)
   Genes: WP_085854506.1 or WP_085854507.1 or WP_085854508.1 or (WP_085854506.1 and WP_085854507.1)

70. Molybdenum cofactor synthase
   2 H+ + Molybdate + Adenylated molybdopterin → AMP + Cu2+ + H2O + Molybdenum cofactor  (cytosol)
   Genes: WP_085852491.1 or WP_085854505.1

71. 3,4-Dihydroxy-2-butanone-4-phosphate synthase, EC 4.1.99.12
   D-Ribulose 5-phosphate → 3,4-dihydroxy-2-butanone 4-phosphate + Formate + H+  (cytosol)
   Genes: WP_085852359.1 or WP_085853859.1

72. Riboflavin synthase, EC 2.5.1.78
   4-(1-D-Ribitylamino)-5-aminouracil + 3,4-dihydroxy-2-butanone 4-phosphate → 6,7-Dimethyl-8-(1-D-ribityl)lumazine + 2 H2O + Phosphate  (cytosol)
   Genes: WP_085852358.1 or (WP_085852358.1 and WP_085852360.1)

73. Riboflavin synthase, EC 2.5.1.9
   2 6,7-Dimethyl-8-(1-D-ribityl)lumazine → 4-(1-D-Ribitylamino)-5-aminouracil + Riboflavin  (cytosol)
   Genes: WP_085852358.1 or WP_085852360.1 or (WP_085852358.1 and WP_085852360.1)

74. Riboflavin kinase, EC 2.7.1.26
   ATP + Riboflavin → ADP + FMN + H+  (cytosol)
   Genes: WP_085853126.1 or WP_085853870.1

75. FMN adenylyltransferase, EC 2.7.7.2
   ATP + FMN + H+ → Flavin adenine dinucleotide oxidized + Diphosphate  (cytosol)
   Genes: WP_085853126.1

76. FMN reductase, EC 1.5.1.42
   FMN + H+ + Nicotinamide adenine dinucleotide - reduced → Reduced FMN + Nicotinamide adenine dinucleotide  (cytosol)
   Genes: WP_085852496.1

77. 1,4-dihydroxy-2-napthoyl-CoA synthase
   H+ + O-Succinylbenzoyl-CoA → 1,4-dihydroxy-2-napthoyl-CoA + H2O  (cytosol)

78. 1,4-dihydroxy-2-napthoyl-CoA thioesterase
   1,4-dihydroxy-2-napthoyl-CoA + H2O → Coenzyme A + 1,4-Dihydroxy-2-naphthoate + H+  (cytosol)
   Genes: WP_085854564.1

79. 1-Deoxy-D-xylulose kinase, EC 2.7.1
   ATP + 1-deoxy-D-xylulose → ADP + 1-deoxy-D-xylulose 5-phosphate + H+  (cytosol)
   Genes: WP_085854780.1

80. Erythrose 4-phosphate dehydrogenase, EC 1.2.1.72
   D-Erythrose 4-phosphate + H2O + Nicotinamide adenine dinucleotide ⇌ 4-Phospho-D-erythronate + 2 H+ + Nicotinamide adenine dinucleotide - reduced  (cytosol)
   Genes: WP_085852323.1 or WP_085853965.1

81. Erythronate 4-phosphate (4per) dehydrogenase, EC 1.1.1.290
   4-Phospho-D-erythronate + Nicotinamide adenine dinucleotide ⇌ H+ + Nicotinamide adenine dinucleotide - reduced + 2-Oxo-3-hydroxy-4-phosphobutanoate  (cytosol)
   Genes: WP_085854842.1

82. GDP diphosphokinase, EC 2.7.6.5
   ATP + GDP → AMP + H+ + Guanosine 3',5'-bis(diphosphate)  (cytosol)
   Genes: WP_085854142.1

83. Guanosine-3',5'-bis(diphosphate) 3'-diphosphatase, EC 3.1.7.2
   H2O + Guanosine 3',5'-bis(diphosphate) → GDP + Diphosphate  (cytosol)
   Genes: WP_085854142.1

84. Glutathione hydralase (periplasmic), EC 3.4.19, 3.4.19.13
   Reduced glutathione + H2O → Cys-Gly + L-Glutamate  (periplasm)

85. GTP cyclohydrolase I, EC 3.5.4.16
   GTP + H2O → 2-Amino-4-hydroxy-6-(erythro-1,2,3-trihydroxypropyl)dihydropteridine triphosphate + Formate + H+  (cytosol)
   Genes: WP_085854177.1

86. Dihydroneopterin triphosphate pyrophosphatase, EC 3.6.1.67
   2-Amino-4-hydroxy-6-(erythro-1,2,3-trihydroxypropyl)dihydropteridine triphosphate + H2O → Dihydroneopterin monophosphate + H+ + Diphosphate  (cytosol)
   Genes: WP_085852650.1 or WP_085853780.1 or WP_085854230.1

87. Dihydroneopterin monophosphate dephosphorylase, EC 3.6.1.-
   Dihydroneopterin monophosphate + H2O → Dihydroneopterin + Phosphate  (cytosol)
   Genes: WP_085852650.1 or WP_085853780.1 or WP_085854230.1

88. Dihydroneopterin aldolase reversible, EC 4.1.2.25
   Dihydroneopterin ⇌ 6-hydroxymethyl dihydropterin + Glycolaldehyde  (cytosol)
   Genes: WP_085853676.1

89. 6-hydroxymethyl-dihydropterin pyrophosphokinase, EC 2.7.6.3
   6-hydroxymethyl dihydropterin + ATP → 6-hydroxymethyl-dihydropterin pyrophosphate + AMP + H+  (cytosol)
   Genes: WP_085854213.1

90. GTP cyclohydrolase II (25drapp), EC 3.5.4.25
   GTP + 3 H2O → 2,5-Diamino-6-(ribosylamino)-4-(3H)-pyrimidinone 5'-phosphate + Formate + 2 H+ + Diphosphate  (cytosol)
   Genes: WP_085852359.1 or WP_085853859.1

91. Diaminohydroxyphosphoribosylaminopryrimidine deaminase (25drapp), EC 3.5.4.26
   2,5-Diamino-6-(ribosylamino)-4-(3H)-pyrimidinone 5'-phosphate + H+ + H2O → 5-Amino-6-(5'-phosphoribosylamino)uracil + Ammonium  (cytosol)
   Genes: WP_085852363.1

92. 5-amino-6-(5-phosphoribosylamino)uracil reductase, EC 1.1.1.193
   5-Amino-6-(5'-phosphoribosylamino)uracil + H+ + Nicotinamide adenine dinucleotide phosphate - reduced → 5-Amino-6-(5'-phosphoribitylamino)uracil + Nicotinamide adenine dinucleotide phosphate  (cytosol)
   Genes: WP_085852363.1

93. Pyrimidine phosphatase, EC 3.1.3.-
   5-Amino-6-(5'-phosphoribitylamino)uracil + H2O → 4-(1-D-Ribitylamino)-5-aminouracil + Phosphate  (cytosol)

94. GTP diphosphokinase, EC 2.7.6.5
   ATP + GTP → AMP + Guanosine 3'-diphosphate 5'-triphosphate + H+  (cytosol)
   Genes: WP_085854142.1

95. Guanosine 3'-diphosphate 5'-triphosphate 3'-diphosphatase, EC 3.1.7.2
   Guanosine 3'-diphosphate 5'-triphosphate + H2O → GTP + Diphosphate  (cytosol)
   Genes: WP_085854142.1

96. Hydroxyethylthiazole kinase, EC 2.7.1.50
   4-Methyl-5-(2-hydroxyethyl)-thiazole + ATP → 4-Methyl-5-(2-phosphoethyl)-thiazole + ADP + H+  (cytosol)

97. Thiamine-phosphate diphosphorylase, EC 2.5.1.3
   2-Methyl-4-amino-5-hydroxymethylpyrimidine diphosphate + 4-Methyl-5-(2-phosphoethyl)-thiazole + H+ → Diphosphate + Thiamin monophosphate  (cytosol)
   Genes: WP_085853580.1

98. Thiamine-phosphate kinase, EC 2.7.4.16
   ATP + Thiamin monophosphate → ADP + Thiamine diphosphate  (cytosol)
   Genes: WP_085855621.1

99. Hydroxymethylpyrimidine kinase (ATP), EC 2.7.1.49
   4-Amino-5-hydroxymethyl-2-methylpyrimidine + ATP → 4-Amino-2-methyl-5-phosphomethylpyrimidine + ADP + H+  (cytosol)
   Genes: WP_085853584.1

100. Phosphomethylpyrimidine kinase, EC 2.7.4.7
   4-Amino-2-methyl-5-phosphomethylpyrimidine + ATP → 2-Methyl-4-amino-5-hydroxymethylpyrimidine diphosphate + ADP  (cytosol)
   Genes: WP_085853584.1

101. Isochorismate synthase, EC 5.4.4.2
   Chorismate ⇌ Isochorismate  (cytosol)
   Genes: WP_085855167.1

102. Isochorismatase, EC 3.3.2.1
   H2O + Isochorismate → 2,3-Dihydro-2,3-dihydroxybenzoate + Pyruvate  (cytosol)
   Genes: WP_085855168.1

103. 2,3-dihydro-2,3-dihydroxybenzoate dehydrogenase, EC 1.3.1.28
   2,3-Dihydro-2,3-dihydroxybenzoate + Nicotinamide adenine dinucleotide ⇌ 2,3-Dihydroxybenzoate + H+ + Nicotinamide adenine dinucleotide - reduced  (cytosol)
   Genes: WP_085855169.1

104. 2,3-dihydroxybenzoate adenylate synthase, EC 2.7.7.58
   2,3-Dihydroxybenzoate + ATP + H+ → (2,3-Dihydroxybenzoyl)adenylate + Diphosphate  (cytosol)
   Genes: WP_085854019.1

105. Enterochelin synthase
   3 (2,3-Dihydroxybenzoyl)adenylate + 3 L-seryl-AMP → 6 AMP + Enterochelin + 9 H+  (cytosol)

106. Enterochelin synthase
   3 (2,3-Dihydroxybenzoyl)adenylate + 3 L-seryl-AMP → 6 AMP + Enterochelin + 6 H+  (cytosol)

107. Lipoyl(octanoyl) transferase
   H+ + Octanoyl-ACP (n-C8:0ACP) → Acyl carrier protein + Octanoate (protein bound)  (cytosol)
   Genes: WP_085853513.1

108. Lipoate synthase
   [4Fe-4S] iron-sulfur cluster + 2 S-Adenosyl-L-methionine + H+ + Nicotinamide adenine dinucleotide + Octanoate (protein bound) → [2Fe-2S] iron-sulfur cluster + 2 5'-Deoxyadenosine + 2 Fe2+ + Lipoate (protein bound) + 2 L-Methionine + Nicotinamide adenine dinucleotide - reduced  (cytosol)
   Genes: WP_085854987.1

109. Biotin synthase
   [2Fe-2S] iron-sulfur cluster + S-Adenosyl-L-methionine + Dethiobiotin → [2Fe-1S] desulfurated iron-sulfur cluster + Biotin + 5'-Deoxyadenosine + H+ + L-Methionine  (cytosol)

110. SUF [2Fe-2S] regeneration
   [2Fe-1S] desulfurated iron-sulfur cluster + ATP + H2O + SufBCD scaffold complex + SufSE with bound sulfur → ADP + 5 H+ + Phosphate + SufBCD with bound [2Fe-2S] cluster + SufSE sulfur acceptor complex  (cytosol)
   Genes: WP_085852120.1 and WP_085852122.1 and WP_085852125.1 and WP_085852754.1 and WP_085854862.1

111. SUF [2Fe-2S] Synthesis II
   ATP + Flavin adenine dinucleotide reduced + 2 Fe2+ + H2O + SufBCD with bound [2Fe-2S] cluster + 2 SufSE with bound sulfur → ADP + Flavin adenine dinucleotide oxidized + 7 H+ + Phosphate + SufBCD with two bound [2Fe-2S] clusters + 2 SufSE sulfur acceptor complex  (cytosol)

112. SUF [4Fe-4S] Reduction
   Flavin adenine dinucleotide reduced + 2 H+ + SufBCD with two bound [2Fe-2S] clusters → Flavin adenine dinucleotide oxidized + SufBCD with bound [4Fe-4S] cluster  (cytosol)
   Genes: WP_085852120.1 and WP_085852122.1 and WP_085852754.1

113. SUF [4Fe-4S] Transfer
   4 H+ + SufBCD with bound [4Fe-4S] cluster → [4Fe-4S] iron-sulfur cluster + SufBCD scaffold complex  (cytosol)
   Genes: WP_085852120.1 and WP_085852122.1 and WP_085852754.1 and WP_085854968.1

114. SUF Cysteine desulfuration
   L-Cysteine + SufSE sulfur acceptor complex → L-Alanine + SufSE with bound sulfur  (cytosol)
   Genes: WP_085852125.1 and WP_085854862.1

115. SUF [2Fe-2S] Transfer
   4 H+ + SufBCD with bound [2Fe-2S] cluster → [2Fe-2S] iron-sulfur cluster + SufBCD scaffold complex  (cytosol)
   Genes: WP_085852120.1 and WP_085852122.1 and WP_085852754.1 and WP_085854968.1

116. 3-methyl-2-oxobutanoate hydroxymethyltransferase, EC 2.1.2.11
   3-Methyl-2-oxobutanoate + H2O + 5,10-Methylenetetrahydrofolate → 2-Dehydropantoate + 5,6,7,8-Tetrahydrofolate  (cytosol)
   Genes: WP_085854685.1

117. 2-dehydropantoate 2-reductase, EC 1.1.1.169
   2-Dehydropantoate + H+ + Nicotinamide adenine dinucleotide phosphate - reduced → Nicotinamide adenine dinucleotide phosphate + (R)-Pantoate  (cytosol)
   Genes: WP_085853672.1

118. NAD diphosphatase, EC 3.6.1.9
   H2O + Nicotinamide adenine dinucleotide → AMP + 2 H+ + NMN  (cytosol)
   Genes: WP_085854133.1 or WP_085854954.1

119. Nicotinamide-nucleotide adenylyltransferase, EC 2.7.7.18
   ATP + H+ + NMN → Nicotinamide adenine dinucleotide + Diphosphate  (cytosol)
   Genes: WP_085853661.1

120. NAD kinase, EC 2.7.1.23
   ATP + Nicotinamide adenine dinucleotide → ADP + H+ + Nicotinamide adenine dinucleotide phosphate  (cytosol)
   Genes: WP_085853082.1

121. Nicotinamidase, EC 3.5.1.19
   H2O + Nicotinamide → Nicotinate + Ammonium  (cytosol)
   Genes: WP_085855078.1 or WP_085855330.1

122. Nicotinic acid mononucleotide pyrophosphorylase, EC 6.3.4.21
   ATP + H2O + Nicotinate + 5-Phospho-alpha-D-ribose 1-diphosphate → ADP + Nicotinate D-ribonucleotide + Phosphate + Diphosphate  (cytosol)
   Genes: WP_085853788.1

123. Phosphopantothenoylcysteine decarboxylase, EC 4.1.1.36
   N-((R)-4-Phosphopantothenoyl)-L-cysteine + H+ → CO2 + Pantetheine 4'-phosphate  (cytosol)
   Genes: WP_085852971.1

124. Pantetheine-phosphate adenylyltransferase, EC 2.7.7.3
   ATP + H+ + Pantetheine 4'-phosphate → Dephospho-CoA + Diphosphate  (cytosol)
   Genes: WP_085852584.1

125. Dephospho-CoA kinase, EC 2.7.1.24
   ATP + Dephospho-CoA → ADP + Coenzyme A + H+  (cytosol)
   Genes: WP_085854307.1

126. Pyridoxal kinase, EC 2.7.1.35
   ATP + Pyridoxal → ADP + H+ + Pyridoxal 5'-phosphate  (cytosol)

127. (L-seryl)adenylate synthase
   ATP + H+ + L-Serine ⇌ Diphosphate + L-seryl-AMP  (cytosol)
   Genes: WP_085854206.1